# Mycolic acid biosynthesis - Verminephrobacter eiseniae
KEGG pathway vei00074
Organism: Verminephrobacter eiseniae (Prokaryotes > Bacteria > Betaproteobacteria > Verminephrobacter)
The steps and any description are KEGG's general ones. This genome's genes are matched to them by orthology.
Class: Metabolism > Lipid metabolism

[Reactions]
* Malonyl-CoA + Acyl-carrier protein => Malonyl-[acyl-carrier protein]. Malonyl-CoA + Acyl-carrier protein <=> CoA + Malonyl-[acyl-carrier protein] (R01626, EC 2.3.1.39). Catalysed by [acyl-carrier-protein] S-malonyltransferase: Veis_2546, Veis_2890, Veis_3251.
* Apo-[acyl-carrier protein] => Acyl-carrier protein. CoA + Apo-[acyl-carrier protein] <=> Adenosine 3',5'-bisphosphate + Acyl-carrier protein (R01625, EC 2.7.8.7). Catalysed by holo-[acyl-carrier protein] synthase: Veis_2548.

[Other genes on the map]
* Veis_3249: acyl carrier protein [K02078]
